AMP biosynthesis via salvage pathway in Elaeophora elaphi

Class: Purine metabolism. Proteins placed by automatic annotation (unreviewed entries).

Sub-pathway: AMP from adenine
Step 1 of 1: adenine phosphoribosyltransferase (EC 2.4.2.7). Genes: A0A0R3RQJ9
  AMP + diphosphate = 5-phospho-alpha-D-ribose 1-diphosphate + adenine [RHEA:16609]

Sub-pathway: AMP from adenosine
Step 1 of 1: adenosine kinase (EC 2.7.1.20). Genes: A0A0R3S132
  adenosine + ATP = AMP + ADP + H(+) [RHEA:20824]
